Organism: Mesorhizobium helmanticense. Proteins placed by automatic annotation (unreviewed entries).

Sub-pathway: formate from formaldehyde (glutathione route)
Step 1 of 3: S-(hydroxymethyl)glutathione synthase (EC 4.4.1.22). Genes: gfa (C9427_04540, A0A2T4J0Y7)
  S-(hydroxymethyl)glutathione = glutathione + formaldehyde [RHEA:22488]

Pathway: formaldehyde degradation (one-carbon metabolism) in Mesorhizobium helmanticense.
